Organism: Polaribacter porphyrae. Proteins placed by automatic annotation (unreviewed entries).

Member: lipid IVA 3-deoxy-D-manno-octulosonic acid transferase (EC 2.4.99.12). Genes: BTO18_11430 (A0A2S7WQ57)
  lipid IVA (E. coli) + CMP-3-deoxy-beta-D-manno-octulosonate = alpha-Kdo-(2->6)-lipid IVA (E. coli) + CMP + H(+) [RHEA:28066]

Pathway: LPS core biosynthesis (bacterial outer membrane biogenesis) in Polaribacter porphyrae.
